Organism: Phaeoacremonium minimum UCRPA7. Proteins placed by automatic annotation (unreviewed entries).

Sub-pathway: dimethylallyl diphosphate from isopentenyl diphosphate
Step 1 of 1: isopentenyl-diphosphate Delta-isomerase (EC 5.3.3.2). Genes: UCRPA7_5570 (R8BHZ9)
  isopentenyl diphosphate = dimethylallyl diphosphate [RHEA:23284]

Pathway: dimethylallyl diphosphate biosynthesis (isoprenoid biosynthesis) in Phaeoacremonium minimum UCRPA7.
